A KEGG organism pathway
Organism: Chitinophaga caseinilytica KACC 19118
Derived from the reference map by orthology, which does not show that the pathway is active here.
Only part of this genome's gene assignments is listed here.

Reactions:
* L-Aspartate => Fumarate. L-Aspartate <=> Fumarate + Ammonia (R00490, EC 4.3.1.1). Catalysed by aspartate ammonia-lyase: aspA (WJU22_05375).

Name of this pathway: Alanine, aspartate and glutamate metabolism - Chitinophaga caseinilytica KACC 19118
KEGG pathway cnca00250
Class: Metabolism > Amino acid metabolism
